One subsystem of AGORA2 Acetonema longum DSM 6540, a genome-scale metabolic model of Acetonema longum DSM 6540, version 2.01: 22 reactions and 14 genes.

reaction | equation | compartment | EC | gene rule | PMID
4-amino-4-deoxychorismate synthase | chorismate + L-glutamine => 4-amino-4-deoxychorismate + L-glutamate | cytosol | 2.6.1.85 | ALO_RS00735 or ALO_RS00735 | -
dihydrofolate synthase | ATP + Dihydropteroate + L-glutamate => ADP + 7,8-Dihydrofolate + H+ + phosphate | cytosol | 6.3.2.12 | ALO_RS07450 and ALO_RS07450 | -
dihydrofolate reductase | 7,8-Dihydrofolate + NADP+ <=> Folate + NADPH | cytosol | 1.5.1.3 | ALO_RS13140 | -
Dihydrofolate Reductase | 7,8-Dihydrofolate + H+ + NADPH <=> NADP+ + 5,6,7,8-Tetrahydrofolate | cytosol | 1.5.1.3 | ALO_RS13140 | -
TetrahydrofolateL-glutamate gamma-ligase (ADP-forming) | ATP + L-glutamate + 5,6,7,8-Tetrahydrofolate => ADP + H+ + phosphate + Tetrahydrofolyl-[Glu](2) | cytosol | 6.3.2.17 | ALO_RS07450 and ALO_RS07450 | -
Formate-Tetrahydrofolate Ligase | ATP + Formate + 5,6,7,8-Tetrahydrofolate => 10-Formyltetrahydrofolate + ADP + phosphate | cytosol | 6.3.2.17 | ALO_RS06065 | -
Folylpolyglutamate Synthetase (10Fthf) | 10-Formyltetrahydrofolate + ATP + 4 L-glutamate => 10-formyltetrahydrofolate-[Glu](5) + ADP + 3 H2O + H+ + phosphate | cytosol | 6.3.2.17 | ALO_RS07450 and ALO_RS07450 | -
Methenyltetrahydrofolate Cyclohydrolase | H2O + 5,10-Methenyltetrahydrofolate <=> 10-Formyltetrahydrofolate + H+ | cytosol | 3.5.4.9 | ALO_RS06065 or (ALO_RS06070 and ALO_RS06070) | -
Glutamate formiminotransferase (EC 2.1.2.5) @ Glutamate formyltransferase | 5-Formiminotetrahydrofolate + L-glutamate <=> N-Formimidoyl-L-glutamate + H+ + 5,6,7,8-Tetrahydrofolate | cytosol | 2.1.2.5 | ALO_RS00660 | -
alkaline phosphatase (Dihydroneopterin) | 7,8-dihydroneopterin 3-triphosphate(4-) + 3 H2O => Dihydroneopterin + 2 H+ + 3 phosphate | cytosol | 3.1.3.1 | ALO_RS16750 | -
dihydroneopterin aldolase | Dihydroneopterin => 2-Amino-4-hydroxy-6-hydroxymethyl-7,8-dihydropteridine + glycolaldehyde | cytosol | 4.1.2.25 | ALO_RS13290 | -
dihydropteroate synthase | 2-Amino-4-hydroxy-6-hydroxymethyl-7,8-dihydropteridine + 4-Aminobenzoate => Dihydropteroate + H2O | cytosol | 2.5.1.15 | ALO_RS13285 | -
2-amino-4-hydroxy-6-hydroxymethyldihydropteridine diphosphokinase | 2-Amino-4-hydroxy-6-hydroxymethyl-7,8-dihydropteridine + ATP => 2-Amino-4-hydroxy-6-hydroxymethyl-7,8-dihydropteridine diphosphate + AMP + H+ | cytosol | 2.7.6.3 | ALO_RS13295 | -
dihydropteroate synthase | 2-Amino-4-hydroxy-6-hydroxymethyl-7,8-dihydropteridine diphosphate + 4-Aminobenzoate => Dihydropteroate + Diphosphate | cytosol | 2.5.1.15 | ALO_RS13285 | -
Formiminotetrahydrofolate Cyclodeaminase (Ec 4.3.1.4) | 5-Formiminotetrahydrofolate + 2 H+ <=> 5,10-Methenyltetrahydrofolate + Ammonium | cytosol | 3.2.1.18 | ALO_RS00655 | -
Methylenetetrahydrofolate Dehydrogenase (NADP) | 5,10-Methylenetetrahydrofolate + NADP+ <=> 5,10-Methenyltetrahydrofolate + NADPH | cytosol | 1.5.1.5 | ALO_RS06070 and ALO_RS06070 | -
5-Formethyltetrahydrofolate Cyclo-Ligase | 5-formyltetrahydrofolate(2-) + ATP => ADP + 5,10-Methenyltetrahydrofolate + phosphate | cytosol | 6.3.3.2 | ALO_RS05980 | -
methylenetetrahydrofolate reductase NADPH2 | 5-Methyltetrahydrofolate + NADP+ <=> 2 H+ + 5,10-Methylenetetrahydrofolate + NADPH | cytosol | 1.5.1.20 | ALO_RS02555 | -
GTP 7, 8-8, 9-Dihydrolase | GTP + H2O => Formamidopyrimidine nucleoside triphosphate | cytosol | 3.5.4.16 | ALO_RS19410 | -
Formamidopyrimidine Nucleoside Triphosphate 7, 8-8, 9-Dihydrolase | Formamidopyrimidine nucleoside triphosphate + H2O => 2,5-Diaminopyrimidine nucleoside triphosphate + Formate + H+ | cytosol | 3.5.4.16 | ALO_RS19410 | -
GTP 7, 8-8, 9-Dihydrolase | 2,5-Diaminopyrimidine nucleoside triphosphate => 2,5-Diamino-6-(5-triphosphoryl-3,4-trihydroxy-2-oxopentyl)- amino-4-oxopyrimidine | cytosol | 3.5.4.16 | ALO_RS19410 | -
2-Amino-4-Hydroxy-6- (Erythro-1, 2, 3-Trihydroxypropyl) Dihydropteridine Triphosphate 7, 8-8, 9-Dihydrolase | 7,8-dihydroneopterin 3-triphosphate(4-) + H2O => 2,5-Diamino-6-(5-triphosphoryl-3,4-trihydroxy-2-oxopentyl)- amino-4-oxopyrimidine | cytosol | 3.5.4.16 | ALO_RS19410 | -

Genes: ALO_RS00735, ALO_RS16750, ALO_RS13140, ALO_RS07450, ALO_RS13290, ALO_RS13285, ALO_RS00655, ALO_RS05980, ALO_RS06065, ALO_RS00660, ALO_RS13295, ALO_RS02555, ALO_RS06070, ALO_RS19410

Subsystem: Folate metabolism